EMBL GEMs Porphyrobacter cryptus DSM 12079: Transport, extracellular
Organism: Porphyrobacter cryptus DSM 12079
28 reactions and 19 genes.
The model file names no subsystems; reactions are grouped by the subsystem or pathway that their identifiers have in BiGG, VMH, KEGG or MetaCyc, so a group may be only a fragment of its pathway.

reaction | equation | compartment | EC | gene rule | PMID
Acetaldehyde reversible transport | Acetaldehyde [extracellular space] <=> Acetaldehyde [cytosol] | several | - | none (spontaneous) | -
2 oxoglutarate reversible transport via symport | 2-Oxoglutarate [extracellular space] + H+ [extracellular space] <=> 2-Oxoglutarate [cytosol] + H+ [cytosol] | several | - | WP_036858070.1 | -
L arganine reversible transport via proton symport | L-Arginine [extracellular space] + H+ [extracellular space] => L-Arginine [cytosol] + H+ [cytosol] | several | - | WP_027441887.1 | -
ARGtiDF | L-Arginine [extracellular space] <=> L-Arginine [cytosol] | several | - | WP_027441887.1 | -
Benzoate transport (diffusion) | Benzoate [extracellular space] <=> Benzoate [cytosol] | several | - | none (spontaneous) | -
CO2 transporter via diffusion | CO2 [extracellular space] <=> CO2 [cytosol] | several | - | none (spontaneous) | -
Deoxycytidine transport in via proton symport | Deoxycytidine [extracellular space] + H+ [extracellular space] => Deoxycytidine [cytosol] + H+ [cytosol] | several | - | WP_084625157.1 | -
D lactate transport via proton symport | H+ [extracellular space] + D-Lactate [extracellular space] <=> H+ [cytosol] + D-Lactate [cytosol] | several | - | - | -
Ethanolamine transport via diffusion  extracellular | Ethanolamine [extracellular space] <=> Ethanolamine [cytosol] | several | - | - | -
D-glucose transport in via proton symport | D-Glucose [extracellular space] + H+ [extracellular space] => D-Glucose [cytosol] + H+ [cytosol] | several | - | WP_027444295.1 | -
H2O transport via diffusion | H2O [extracellular space] <=> H2O [cytosol] | several | - | WP_027444034.1 (can also be spontaneous) | -
H2St | Hydrogen sulfide [extracellular space] <=> Hydrogen sulfide [cytosol] | several | - | none (spontaneous) | -
Potassium reversible transport  via proton symport | H+ [extracellular space] + Potassium [extracellular space] => H+ [cytosol] + Potassium [cytosol] | several | - | WP_084625178.1 | -
Lactose transport via proton symport | H+ [extracellular space] + Lactose [extracellular space] <=> H+ [cytosol] + Lactose [cytosol] | several | - | - | -
LYStiDF | L-Lysine [extracellular space] <=> L-Lysine [cytosol] | several | - | WP_027441887.1 | -
Maltotetraose transport via ABC system | ATP [cytosol] + H2O [cytosol] + Maltotetraose [extracellular space] => ADP [cytosol] + H+ [cytosol] + Maltotetraose [cytosol] + Phosphate [cytosol] | several | 3.6.3 | - | -
Sodium proton antiporter  HNA is 11 | Sodium [cytosol] + H+ [extracellular space] => H+ [cytosol] + Sodium [extracellular space] | several | - | WP_027443697.1 or WP_027443698.1 or WP_027443699.1 or WP_027443700.1 or WP_027443701.1 or WP_027443702.1 or WP_036858024.1 | -
Ammonia reversible transport | Ammonium [extracellular space] <=> Ammonium [cytosol] | several | - | none (spontaneous) | -
NMN permease | NMN [extracellular space] => NMN [cytosol] | several | - | WP_027443757.1 | -
O2 transport  diffusion | O2 [extracellular space] <=> O2 [cytosol] | several | - | none (spontaneous) | -
Ornithine transport via diffusion | Ornithine [extracellular space] <=> Ornithine [cytosol] | several | - | WP_027441887.1 | -
Phosphate reversible transport via symport | H+ [extracellular space] + Phosphate [extracellular space] <=> H+ [cytosol] + Phosphate [cytosol] | several | - | WP_027442665.1 | -
Pantothenate sodium symporter | Sodium [extracellular space] + (R)-Pantothenate [extracellular space] <=> Sodium [cytosol] + (R)-Pantothenate [cytosol] | several | - | WP_027442810.1 | -
L proline reversible transport via proton symport | H+ [extracellular space] + L-Proline [extracellular space] <=> H+ [cytosol] + L-Proline [cytosol] | several | - | WP_027443593.1 or WP_036858070.1 | -
Na+/Proline-L symporter | Sodium [extracellular space] + L-Proline [extracellular space] => Sodium [cytosol] + L-Proline [cytosol] | several | - | WP_027443593.1 | -
Spermidine transport out via proton antiport | Spermidine [cytosol] + H+ [extracellular space] => H+ [cytosol] + Spermidine [extracellular space] | several | - | WP_027443975.1 | -
Succinate transport via proton symport | H+ [extracellular space] + Succinate [extracellular space] <=> H+ [cytosol] + Succinate [cytosol] | several | - | WP_036857760.1 | -
Uridine transport in via proton symport | H+ [extracellular space] + Uridine [extracellular space] => H+ [cytosol] + Uridine [cytosol] | several | - | WP_084625157.1 | -

Genes: WP_036858070.1, WP_027441887.1, WP_084625157.1, WP_027444295.1, WP_027444034.1, WP_084625178.1, WP_027443697.1, WP_027443698.1, WP_027443699.1, WP_027443700.1, WP_027443701.1, WP_027443702.1, WP_036858024.1, WP_027443757.1, WP_027442665.1, WP_027442810.1, WP_027443593.1, WP_027443975.1, WP_036857760.1